Homologous recombination - Nostoc edaphicum
KEGG pathway ned03440
Organism: Nostoc edaphicum (Prokaryotes > Bacteria > Cyanobacteriota > Nostoc)
The steps and any description are KEGG's general ones. This genome's genes are matched to them by orthology.
Class: Genetic Information Processing > Replication and repair

Homologous recombination (HR) is essential for the accurate repair of DNA double-strand breaks (DSBs), potentially lethal lesions. HR takes place in the late S-G2 phase of the cell cycle and involves the generation of a single-stranded region of DNA, followed by strand invasion, formation of a Holliday junction, DNA synthesis using the intact strand as a template, branch migration and resolution. It is investigated that RecA/Rad51 family proteins play a central role. The breast cancer susceptibility protein Brca2 and the RecQ helicase BLM (Bloom syndrome mutated) are tumor suppressors that maintain genome integrity, at least in part, through HR.

[Genes]
* HUN01_11315: DHH family phosphoesterase [K07462; EC 3.1.-.-]
* HUN01_27920: DHH family phosphoesterase [K07462; EC 3.1.-.-]
* HUN01_21540: single-stranded DNA-binding protein [K03111]
* recF (HUN01_30970): DNA replication/repair protein RecF [K03629]
* recO (HUN01_26630): DNA repair protein RecO [K03584]
* recR (HUN01_11125): recombination protein RecR [K06187]
* recA (HUN01_11645): recombinase RecA [K03553]
* ruvA (HUN01_11590): Holliday junction branch migration protein RuvA [K03550]
* ruvB (HUN01_25745): Holliday junction branch migration DNA helicase RuvB [K03551; EC 5.6.2.4]
* ruvC (HUN01_09235): crossover junction endodeoxyribonuclease RuvC [K01159; EC 3.1.21.10]
* recG (HUN01_08795): ATP-dependent DNA helicase RecG [K03655; EC 5.6.2.4]
* HUN01_18130: putative DNA binding domain-containing protein [K03655; EC 5.6.2.4]
* HUN01_23100: ATP-dependent DNA helicase RecG [K03655; EC 5.6.2.4]
* HUN01_11195: trans-splicing intein-formed DNA polymerase III subunit alpha C-terminal partner DnaE-C [K02337; EC 2.7.7.7]
* HUN01_30775: DNA polymerase III subunit alpha [K02337; EC 2.7.7.7]
* HUN01_34430: DNA polymerase III subunit beta [K02338; EC 2.7.7.7]
* dnaX (HUN01_07690): DNA polymerase III subunit gamma/tau [K02343; EC 2.7.7.7]
* holA (HUN01_12070): DNA polymerase III subunit delta [K02340; EC 2.7.7.7]
* HUN01_04175: AAA family ATPase [K02341; EC 2.7.7.7]
* HUN01_08375: 3'-5' exonuclease [K02342; EC 2.7.7.7]
